MapMan bin: Protein biosynthesis > organelle machinery > plastidial ribosome > small ribosomal subunit proteome > component psRPS8
Species: Lupinus albus
Database: MapMan bin assignment (PLAZA 5.0)
Identifier: 17.7.2.2.8
Parent bin: Protein biosynthesis > organelle machinery > plastidial ribosome > small ribosomal subunit proteome

Genes assigned to this bin (3):
- Lalb_Chr25g0283371
- Lalb_Chr23g0274241
- Lalb_Chr03g0039321
